AGORA2 Lachnospiraceae nov ERR1022343: Transport, extracellular (part 1 of 2)
Organism: Lachnospiraceae nov ERR1022343
109 reactions and 128 genes.
Reactions are grouped by the subsystem they have in other AGORA2 strains.

1. meso-2,6-Diaminoheptanedioate transport via proton symport, reversible (26DAPt2r)
   meso-2,6-Diaminoheptanedioate [extracellular] + proton [extracellular] <-> meso-2,6-Diaminoheptanedioate [cytoplasm] + proton [cytoplasm]

2. N-Acetyl-D-glucosamine transport via PEP:Pyr PTS (ACGApts), EC 2.7.1.69
   N-acetyl-D-glucosamine [extracellular] + Phosphoenolpyruvate [cytoplasm] -> N-acetyl-D-glucosamine 6-phosphate(2-) [cytoplasm] + Pyruvate [cytoplasm]
   Genes: ERR1022343.contigs.RAST.CDS.813 and unknown gene and ERR1022343.contigs.RAST.CDS.1604 and ERR1022343.contigs.RAST.CDS.1604

3. Adenosylcobalamin transport via ABC system (ADOCBLabc)
   Adenosylcobalamin [extracellular] + ATP [cytoplasm] + Water [cytoplasm] -> Adenosylcobalamin [cytoplasm] + ADP [cytoplasm] + proton [cytoplasm] + hydrogenphosphate [cytoplasm]
   Genes: (ERR1022343.contigs.RAST.CDS.897 or ERR1022343.contigs.RAST.CDS.413 or ERR1022343.contigs.RAST.CDS.1982) and (ERR1022343.contigs.RAST.CDS.1983 or ERR1022343.contigs.RAST.CDS.412) and (ERR1022343.contigs.RAST.CDS.1980 or ERR1022343.contigs.RAST.CDS.1981)

4. L-alanyl-L-aspartate transport via ABC system (ALAASPabc)
   L-alanyl-L-aspartate [extracellular] + ATP [cytoplasm] + Water [cytoplasm] -> ADP [cytoplasm] + L-alanyl-L-aspartate [cytoplasm] + proton [cytoplasm] + hydrogenphosphate [cytoplasm]
   Genes: ERR1022343.contigs.RAST.CDS.890 or ERR1022343.contigs.RAST.CDS.3032 or ERR1022343.contigs.RAST.CDS.2106 or ERR1022343.contigs.RAST.CDS.2735 or ERR1022343.contigs.RAST.CDS.3031 or ERR1022343.contigs.RAST.CDS.892 or ERR1022343.contigs.RAST.CDS.2738 or ERR1022343.contigs.RAST.CDS.2108 or ERR1022343.contigs.RAST.CDS.3033

5. L-alanyl-L-glutamine transport via ABC system (ALAGLNabc)
   L-alanyl-L-glutamine [extracellular] + ATP [cytoplasm] + Water [cytoplasm] -> ADP [cytoplasm] + L-alanyl-L-glutamine [cytoplasm] + proton [cytoplasm] + hydrogenphosphate [cytoplasm]
   Genes: ERR1022343.contigs.RAST.CDS.3032 or ERR1022343.contigs.RAST.CDS.2106 or ERR1022343.contigs.RAST.CDS.890 or ERR1022343.contigs.RAST.CDS.2735 or ERR1022343.contigs.RAST.CDS.3031 or ERR1022343.contigs.RAST.CDS.892 or ERR1022343.contigs.RAST.CDS.2738 or ERR1022343.contigs.RAST.CDS.2108 or ERR1022343.contigs.RAST.CDS.3033

6. L-alanyl-L-glutamate transport via ABC system (ALAGLUabc)
   L-alanyl-L-glutamate [extracellular] + ATP [cytoplasm] + Water [cytoplasm] -> ADP [cytoplasm] + L-alanyl-L-glutamate [cytoplasm] + proton [cytoplasm] + hydrogenphosphate [cytoplasm]
   Genes: ERR1022343.contigs.RAST.CDS.2106 or ERR1022343.contigs.RAST.CDS.3032 or ERR1022343.contigs.RAST.CDS.890 or ERR1022343.contigs.RAST.CDS.2735 or ERR1022343.contigs.RAST.CDS.3031 or ERR1022343.contigs.RAST.CDS.3033 or ERR1022343.contigs.RAST.CDS.2108 or ERR1022343.contigs.RAST.CDS.892 or ERR1022343.contigs.RAST.CDS.2738

7. L-alanylglycine transport via ABC system (ALAGLYabc)
   L-alanylglycine [extracellular] + ATP [cytoplasm] + Water [cytoplasm] -> ADP [cytoplasm] + L-alanylglycine [cytoplasm] + proton [cytoplasm] + hydrogenphosphate [cytoplasm]
   Genes: ERR1022343.contigs.RAST.CDS.890 or ERR1022343.contigs.RAST.CDS.2106 or ERR1022343.contigs.RAST.CDS.3032 or ERR1022343.contigs.RAST.CDS.2735 or ERR1022343.contigs.RAST.CDS.3031 or ERR1022343.contigs.RAST.CDS.892 or ERR1022343.contigs.RAST.CDS.2738 or ERR1022343.contigs.RAST.CDS.2108 or ERR1022343.contigs.RAST.CDS.3033

8. L-alanyl-L-histidine transport via ABC system (ALAHISabc)
   L-alanyl-L-histidine [extracellular] + ATP [cytoplasm] + Water [cytoplasm] -> ADP [cytoplasm] + L-alanyl-L-histidine [cytoplasm] + proton [cytoplasm] + hydrogenphosphate [cytoplasm]
   Genes: ERR1022343.contigs.RAST.CDS.890 or ERR1022343.contigs.RAST.CDS.3032 or ERR1022343.contigs.RAST.CDS.2106 or ERR1022343.contigs.RAST.CDS.2735 or ERR1022343.contigs.RAST.CDS.3031 or ERR1022343.contigs.RAST.CDS.3033 or ERR1022343.contigs.RAST.CDS.2108 or ERR1022343.contigs.RAST.CDS.892 or ERR1022343.contigs.RAST.CDS.2738

9. L-alanyl-L-leucine transport via ABC system (ALALEUabc)
   L-alanyl-L-leucine [extracellular] + ATP [cytoplasm] + Water [cytoplasm] -> ADP [cytoplasm] + L-alanyl-L-leucine [cytoplasm] + proton [cytoplasm] + hydrogenphosphate [cytoplasm]
   Genes: ERR1022343.contigs.RAST.CDS.3032 or ERR1022343.contigs.RAST.CDS.2106 or ERR1022343.contigs.RAST.CDS.890 or ERR1022343.contigs.RAST.CDS.2735 or ERR1022343.contigs.RAST.CDS.3031 or ERR1022343.contigs.RAST.CDS.892 or ERR1022343.contigs.RAST.CDS.2738 or ERR1022343.contigs.RAST.CDS.3033 or ERR1022343.contigs.RAST.CDS.2108

10. L-alanyl-L-threonine transport via ABC system (ALATHRabc)
   L-alanyl-L-threonine [extracellular] + ATP [cytoplasm] + Water [cytoplasm] -> ADP [cytoplasm] + L-alanyl-L-threonine [cytoplasm] + proton [cytoplasm] + hydrogenphosphate [cytoplasm]
   Genes: ERR1022343.contigs.RAST.CDS.3032 or ERR1022343.contigs.RAST.CDS.2106 or ERR1022343.contigs.RAST.CDS.890 or ERR1022343.contigs.RAST.CDS.2735 or ERR1022343.contigs.RAST.CDS.3031 or ERR1022343.contigs.RAST.CDS.2738 or ERR1022343.contigs.RAST.CDS.892 or ERR1022343.contigs.RAST.CDS.3033 or ERR1022343.contigs.RAST.CDS.2108

11. Alanine-Sodium symporter (ALAt4r)
   L-alanine [extracellular] + Sodium [extracellular] <-> L-alanine [cytoplasm] + Sodium [cytoplasm]
   Genes: ERR1022343.contigs.RAST.CDS.1445

12. Allatoin transport in via proton symport (ALLTNt2r)
   Allantoin [extracellular] + proton [extracellular] <-> Allantoin [cytoplasm] + proton [cytoplasm]
   Genes: ERR1022343.contigs.RAST.CDS.1338

13. arbutin transport via PEP:Pyr PTS (ARBTpts)
   Arbutin [extracellular] + Phosphoenolpyruvate [cytoplasm] -> Arbutin 6-phosphate [cytoplasm] + Pyruvate [cytoplasm]
   Genes: ERR1022343.contigs.RAST.CDS.813 and (ERR1022343.contigs.RAST.CDS.1911 or ERR1022343.contigs.RAST.CDS.1404 or ERR1022343.contigs.RAST.CDS.937 or ERR1022343.contigs.RAST.CDS.1664 or ERR1022343.contigs.RAST.CDS.3069 or ERR1022343.contigs.RAST.CDS.2559) and unknown gene and (ERR1022343.contigs.RAST.CDS.937 or ERR1022343.contigs.RAST.CDS.1911 or ERR1022343.contigs.RAST.CDS.1404 or ERR1022343.contigs.RAST.CDS.3069 or ERR1022343.contigs.RAST.CDS.1664 or ERR1022343.contigs.RAST.CDS.2559) and (ERR1022343.contigs.RAST.CDS.1911 or ERR1022343.contigs.RAST.CDS.1404 or ERR1022343.contigs.RAST.CDS.937 or ERR1022343.contigs.RAST.CDS.2559 or ERR1022343.contigs.RAST.CDS.1664 or ERR1022343.contigs.RAST.CDS.3069)

14. L-arabinose transport via ABC system (ARBabc), EC 3.6.3.17
   L-arabinose [extracellular] + ATP [cytoplasm] + Water [cytoplasm] -> ADP [cytoplasm] + L-arabinose [cytoplasm] + proton [cytoplasm] + hydrogenphosphate [cytoplasm]
   Genes: (ERR1022343.contigs.RAST.CDS.2216 and ERR1022343.contigs.RAST.CDS.2217 and ERR1022343.contigs.RAST.CDS.2218) or ERR1022343.contigs.RAST.CDS.2214 or ERR1022343.contigs.RAST.CDS.592

15. arsenobetaine transport in via proton symport (ARSENBt2)
   Arsenobetaine [extracellular] + proton [extracellular] <-> Arsenobetaine [cytoplasm] + proton [cytoplasm]
   Genes: ERR1022343.contigs.RAST.CDS.448

16. Biotin transport via ABC system (BTNabc)
   ATP [cytoplasm] + Biotin [extracellular] + Water [cytoplasm] -> ADP [cytoplasm] + Biotin [cytoplasm] + proton [cytoplasm] + hydrogenphosphate [cytoplasm]
   Genes: ERR1022343.contigs.RAST.CDS.814

17. Calcium transport via proton antiport, irreversible (CAt4i)
   calcium(2+) [extracellular] + proton [cytoplasm] -> calcium(2+) [cytoplasm] + proton [extracellular]

18. Cob(1)alamin transport via ABC system (CBL1abc), EC 3.6.3.33
   ATP [cytoplasm] + Cob(I)alamin [extracellular] + Water [cytoplasm] -> ADP [cytoplasm] + Cob(I)alamin [cytoplasm] + proton [cytoplasm] + hydrogenphosphate [cytoplasm]
   Genes: (ERR1022343.contigs.RAST.CDS.413 or ERR1022343.contigs.RAST.CDS.1982 or ERR1022343.contigs.RAST.CDS.897) and unknown gene and (ERR1022343.contigs.RAST.CDS.1983 or ERR1022343.contigs.RAST.CDS.412) and (ERR1022343.contigs.RAST.CDS.1981 or ERR1022343.contigs.RAST.CDS.1980)

19. Cob(II)alamin transport via ABC system (CBL2abc)
   ATP [cytoplasm] + Cob(II)alamin [extracellular] + Water [cytoplasm] -> ADP [cytoplasm] + Cob(II)alamin [cytoplasm] + proton [cytoplasm] + hydrogenphosphate [cytoplasm]
   Genes: (ERR1022343.contigs.RAST.CDS.412 or ERR1022343.contigs.RAST.CDS.1983) and (ERR1022343.contigs.RAST.CDS.1980 or ERR1022343.contigs.RAST.CDS.1981) and (ERR1022343.contigs.RAST.CDS.897 or ERR1022343.contigs.RAST.CDS.1982 or ERR1022343.contigs.RAST.CDS.413)

20. cadmium transport out via ABC system (CD2abc1), EC 3.6.3.3, 3.6.3.46
   ATP [cytoplasm] + Cadmium [cytoplasm] + Water [cytoplasm] -> ADP [cytoplasm] + Cadmium [extracellular] + proton [cytoplasm] + hydrogenphosphate [cytoplasm]
   Genes: ERR1022343.contigs.RAST.CDS.881 or ERR1022343.contigs.RAST.CDS.509 or ERR1022343.contigs.RAST.CDS.1055 or ERR1022343.contigs.RAST.CDS.946 or ERR1022343.contigs.RAST.CDS.1808 or ERR1022343.contigs.RAST.CDS.285 or ERR1022343.contigs.RAST.CDS.3175 or ERR1022343.contigs.RAST.CDS.569 or ERR1022343.contigs.RAST.CDS.475

21. cadmium transport out via antiport, reversible (CD2t6r)
   Cadmium [cytoplasm] + proton [extracellular] + potassium [extracellular] <-> Cadmium [extracellular] + proton [cytoplasm] + potassium [cytoplasm]
   Genes: ERR1022343.contigs.RAST.CDS.1607

22. potassium transport via uniport reversible (facilitated diffusion) (Kt1r)
   potassium [extracellular] <-> potassium [cytoplasm]

23. potassium proton antiporter irreversible (Kt3)
   proton [extracellular] + potassium [cytoplasm] -> proton [cytoplasm] + potassium [extracellular]
   Genes: ERR1022343.contigs.RAST.CDS.1233 or ERR1022343.contigs.RAST.CDS.2601 or ERR1022343.contigs.RAST.CDS.2600 or ERR1022343.contigs.RAST.CDS.1232

24. Zinc transport out via antiport (ZN2t4)
   proton [extracellular] + potassium [extracellular] + Zinc [cytoplasm] <-> proton [cytoplasm] + potassium [cytoplasm] + Zinc [extracellular]
   Genes: ERR1022343.contigs.RAST.CDS.1607

25. cellobiose transport via PEPPyr PTS (CELBpts)
   cellobiose [extracellular] + Phosphoenolpyruvate [cytoplasm] -> 6-Phospho-beta-D-glucosyl-(1,4)-D-glucose [cytoplasm] + Pyruvate [cytoplasm]
   Genes: (ERR1022343.contigs.RAST.CDS.242 or ERR1022343.contigs.RAST.CDS.2473) and ERR1022343.contigs.RAST.CDS.240

26. L-cysteinylglycine transport via ABC system (CGLYabc)
   ATP [cytoplasm] + L-cysteinylglycine [extracellular] + Water [cytoplasm] -> ADP [cytoplasm] + L-cysteinylglycine [cytoplasm] + proton [cytoplasm] + hydrogenphosphate [cytoplasm]
   Genes: ERR1022343.contigs.RAST.CDS.890 or ERR1022343.contigs.RAST.CDS.2106 or ERR1022343.contigs.RAST.CDS.3032 or ERR1022343.contigs.RAST.CDS.2735 or ERR1022343.contigs.RAST.CDS.3031 or ERR1022343.contigs.RAST.CDS.3033 or ERR1022343.contigs.RAST.CDS.2108 or ERR1022343.contigs.RAST.CDS.2738 or ERR1022343.contigs.RAST.CDS.892

27. CO2 Transporter via Diffusion (CO2t)
   Carbon dioxide [extracellular] <-> Carbon dioxide [cytoplasm]

28. cobalt transport in/out via permease (no H+) (COBALTt5)
   Co2+ [cytoplasm] <-> Co2+ [extracellular]
   Genes: ERR1022343.contigs.RAST.CDS.1841

29. chromate transport out via proton antiport (CRO4t3)
   chromate [cytoplasm] + proton [extracellular] <-> chromate [extracellular] + proton [cytoplasm]
   Genes: ERR1022343.contigs.RAST.CDS.469

30. cytosine transport inout via proton symporter (CSNt6)
   cytosine [extracellular] + proton [extracellular] <-> cytosine [cytoplasm] + proton [cytoplasm]
   Genes: ERR1022343.contigs.RAST.CDS.1338

31. Deoxyribose transport via ABC system (DRIBabc)
   ATP [cytoplasm] + 2-deoxy-D-ribose [extracellular] + Water [cytoplasm] -> ADP [cytoplasm] + 2-deoxy-D-ribose [cytoplasm] + proton [cytoplasm] + hydrogenphosphate [cytoplasm]
   Genes: unknown gene and (ERR1022343.contigs.RAST.CDS.1056 or ERR1022343.contigs.RAST.CDS.30 or ERR1022343.contigs.RAST.CDS.665 or ERR1022343.contigs.RAST.CDS.1506 or ERR1022343.contigs.RAST.CDS.2950 or ERR1022343.contigs.RAST.CDS.2126) and (ERR1022343.contigs.RAST.CDS.2436 or ERR1022343.contigs.RAST.CDS.1171 or ERR1022343.contigs.RAST.CDS.2434 or ERR1022343.contigs.RAST.CDS.2951 or ERR1022343.contigs.RAST.CDS.1173 or ERR1022343.contigs.RAST.CDS.2125) and unknown gene

32. D-Lactate Transport via Proton Symport (D_LACt2)
   proton [extracellular] + D-lactate [extracellular] <-> proton [cytoplasm] + D-lactate [cytoplasm]

33. iron (II) transport via ABC system (FE2abc)
   ATP [cytoplasm] + Fe2+ [extracellular] + Water [cytoplasm] -> ADP [cytoplasm] + Fe2+ [cytoplasm] + proton [cytoplasm] + hydrogenphosphate [cytoplasm]
   Genes: ERR1022343.contigs.RAST.CDS.912 or ERR1022343.contigs.RAST.CDS.1323

34. iron (III) transport via ABC system (FE3abc), EC 3.6.3.30
   ATP [cytoplasm] + Fe3+ [extracellular] + Water [cytoplasm] -> ADP [cytoplasm] + Fe3+ [cytoplasm] + proton [cytoplasm] + hydrogenphosphate [cytoplasm]

35. Folate Transport via Proton Symport (FOLt)
   Folate [extracellular] + proton [extracellular] <-> Folate [cytoplasm] + proton [cytoplasm]

36. formate transport in via proton symport (FORt2r)
   Formate [extracellular] + proton [extracellular] <-> Formate [cytoplasm] + proton [cytoplasm]
   Genes: ERR1022343.contigs.RAST.CDS.941

37. D-fructose transport via PEP:Pyr PTS (FRUpts)
   D-Fructose [extracellular] + Phosphoenolpyruvate [cytoplasm] -> D-Fructose 1-phosphate [cytoplasm] + Pyruvate [cytoplasm]
   Genes: unknown gene and ERR1022343.contigs.RAST.CDS.813 and unknown genes

38. Galactitol transport via PEP:Pyr PTS (GALTpts)
   galactitol [extracellular] + Phosphoenolpyruvate [cytoplasm] -> Galactitol 1-phosphate [cytoplasm] + Pyruvate [cytoplasm]
   Genes: unknown gene and ERR1022343.contigs.RAST.CDS.813 and unknown genes

39. D-galactose transport via ABC system (GALabc), EC 3.6.3.17
   ATP [cytoplasm] + D-Galactose [extracellular] + Water [cytoplasm] -> ADP [cytoplasm] + D-Galactose [cytoplasm] + proton [cytoplasm] + hydrogenphosphate [cytoplasm]
   Genes: ERR1022343.contigs.RAST.CDS.2646 and ERR1022343.contigs.RAST.CDS.2644 and (ERR1022343.contigs.RAST.CDS.2645 or ERR1022343.contigs.RAST.CDS.2435)

40. D-glucosamine transport via PEP:Pyr PTS (GAMpts)
   D-Glucosamine [extracellular] + Phosphoenolpyruvate [cytoplasm] -> D-Glucosamine 6-phosphate [cytoplasm] + Pyruvate [cytoplasm]
   Genes: unknown gene and ERR1022343.contigs.RAST.CDS.813

41. D-glucose transport via ABC system (GLCabc), EC 3.6.3.17
   ATP [cytoplasm] + D-glucose [extracellular] + Water [cytoplasm] -> ADP [cytoplasm] + D-glucose [cytoplasm] + proton [cytoplasm] + hydrogenphosphate [cytoplasm]
   Genes: (ERR1022343.contigs.RAST.CDS.2217 and ERR1022343.contigs.RAST.CDS.2218 and ERR1022343.contigs.RAST.CDS.2216) or ERR1022343.contigs.RAST.CDS.592 or ERR1022343.contigs.RAST.CDS.2214

42. D-glucose transport via PEP:Pyr PTS (GLCpts)
   D-glucose [extracellular] + Phosphoenolpyruvate [cytoplasm] -> D-Glucose 6-phosphate [cytoplasm] + Pyruvate [cytoplasm]
   Genes: (ERR1022343.contigs.RAST.CDS.813 and unknown genes or ((ERR1022343.contigs.RAST.CDS.2027 or ERR1022343.contigs.RAST.CDS.2673) and (ERR1022343.contigs.RAST.CDS.2027 or ERR1022343.contigs.RAST.CDS.2673))

43. L-glutamine transport via ABC system (GLNabc), EC 3.6.3.21
   ATP [cytoplasm] + L-glutamine [extracellular] + Water [cytoplasm] -> ADP [cytoplasm] + L-glutamine [cytoplasm] + proton [cytoplasm] + hydrogenphosphate [cytoplasm]
   Genes: unknown gene and ERR1022343.contigs.RAST.CDS.556 and (ERR1022343.contigs.RAST.CDS.2318 or ERR1022343.contigs.RAST.CDS.2319)

44. Glycyl-L-asparagine transport via ABC system (GLYASNabc)
   ATP [cytoplasm] + Glycyl-L-asparagine [extracellular] + Water [cytoplasm] -> ADP [cytoplasm] + Glycyl-L-asparagine [cytoplasm] + proton [cytoplasm] + hydrogenphosphate [cytoplasm]
   Genes: ERR1022343.contigs.RAST.CDS.890 or ERR1022343.contigs.RAST.CDS.2106 or ERR1022343.contigs.RAST.CDS.3032 or ERR1022343.contigs.RAST.CDS.2735 or ERR1022343.contigs.RAST.CDS.3031 or ERR1022343.contigs.RAST.CDS.892 or ERR1022343.contigs.RAST.CDS.2738 or ERR1022343.contigs.RAST.CDS.2108 or ERR1022343.contigs.RAST.CDS.3033

45. Glycyl-L-aspartate transport via ABC system (GLYASPabc)
   ATP [cytoplasm] + Glycyl-L-aspartate [extracellular] + Water [cytoplasm] -> ADP [cytoplasm] + Glycyl-L-aspartate [cytoplasm] + proton [cytoplasm] + hydrogenphosphate [cytoplasm]
   Genes: ERR1022343.contigs.RAST.CDS.3032 or ERR1022343.contigs.RAST.CDS.2106 or ERR1022343.contigs.RAST.CDS.890 or ERR1022343.contigs.RAST.CDS.2735 or ERR1022343.contigs.RAST.CDS.3031 or ERR1022343.contigs.RAST.CDS.3033 or ERR1022343.contigs.RAST.CDS.2108 or ERR1022343.contigs.RAST.CDS.2738 or ERR1022343.contigs.RAST.CDS.892

46. Glycine betaine transport via proton symport, reversible (GLYBt2r)
   glycine betaine [extracellular] + proton [extracellular] <-> glycine betaine [cytoplasm] + proton [cytoplasm]
   Genes: ERR1022343.contigs.RAST.CDS.448

47. sn-Glycerol 3-phosphate transport via ABC system (GLYC3Pabc), EC 3.6.3.20
   ATP [cytoplasm] + Glycerol 3-phosphate [extracellular] + Water [cytoplasm] -> ADP [cytoplasm] + Glycerol 3-phosphate [cytoplasm] + proton [cytoplasm] + hydrogenphosphate [cytoplasm]
   Genes: ERR1022343.contigs.RAST.CDS.595

48. Gly-Cys ABC transporter (GLYCYSabc)
   ATP [cytoplasm] + Gly-Cys [extracellular] + Water [cytoplasm] -> ADP [cytoplasm] + Gly-Cys [cytoplasm] + proton [cytoplasm] + hydrogenphosphate [cytoplasm]
   Genes: ERR1022343.contigs.RAST.CDS.2106 or ERR1022343.contigs.RAST.CDS.3032 or ERR1022343.contigs.RAST.CDS.890 or ERR1022343.contigs.RAST.CDS.2735 or ERR1022343.contigs.RAST.CDS.3031 or ERR1022343.contigs.RAST.CDS.3033 or ERR1022343.contigs.RAST.CDS.2108 or ERR1022343.contigs.RAST.CDS.892 or ERR1022343.contigs.RAST.CDS.2738

49. Glycyl-L-glutamine transport via ABC system (GLYGLNabc)
   ATP [cytoplasm] + Glycyl-L-glutamine [extracellular] + Water [cytoplasm] -> ADP [cytoplasm] + Glycyl-L-glutamine [cytoplasm] + proton [cytoplasm] + hydrogenphosphate [cytoplasm]
   Genes: ERR1022343.contigs.RAST.CDS.2106 or ERR1022343.contigs.RAST.CDS.3032 or ERR1022343.contigs.RAST.CDS.890 or ERR1022343.contigs.RAST.CDS.2735 or ERR1022343.contigs.RAST.CDS.3031 or ERR1022343.contigs.RAST.CDS.2108 or ERR1022343.contigs.RAST.CDS.3033 or ERR1022343.contigs.RAST.CDS.2738 or ERR1022343.contigs.RAST.CDS.892

50. Glycyl-L-glutamate transport via ABC system (GLYGLUabc)
   ATP [cytoplasm] + Glycyl-L-glutamate [extracellular] + Water [cytoplasm] -> ADP [cytoplasm] + Glycyl-L-glutamate [cytoplasm] + proton [cytoplasm] + hydrogenphosphate [cytoplasm]
   Genes: ERR1022343.contigs.RAST.CDS.3032 or ERR1022343.contigs.RAST.CDS.2106 or ERR1022343.contigs.RAST.CDS.890 or ERR1022343.contigs.RAST.CDS.2735 or ERR1022343.contigs.RAST.CDS.3031 or ERR1022343.contigs.RAST.CDS.2738 or ERR1022343.contigs.RAST.CDS.892 or ERR1022343.contigs.RAST.CDS.3033 or ERR1022343.contigs.RAST.CDS.2108

51. Transport of Glycylleucine by the Apical Pept1 Amino Acid Transporters (GLYLEUPEPT1tc)
   Glycylleucine [extracellular] + proton [extracellular] -> Glycylleucine [cytoplasm] + proton [cytoplasm]
   Genes: ERR1022343.contigs.RAST.CDS.2106 or ERR1022343.contigs.RAST.CDS.3032 or ERR1022343.contigs.RAST.CDS.890 or ERR1022343.contigs.RAST.CDS.2735 or ERR1022343.contigs.RAST.CDS.3031 or ERR1022343.contigs.RAST.CDS.892 or ERR1022343.contigs.RAST.CDS.2738 or ERR1022343.contigs.RAST.CDS.2108 or ERR1022343.contigs.RAST.CDS.3033

52. Glycyl-L-methionine transport via ABC system (GLYMETabc)
   ATP [cytoplasm] + Glycyl-L-methionine [extracellular] + Water [cytoplasm] -> ADP [cytoplasm] + Glycyl-L-methionine [cytoplasm] + proton [cytoplasm] + hydrogenphosphate [cytoplasm]
   Genes: ERR1022343.contigs.RAST.CDS.3032 or ERR1022343.contigs.RAST.CDS.2106 or ERR1022343.contigs.RAST.CDS.890 or ERR1022343.contigs.RAST.CDS.2735 or ERR1022343.contigs.RAST.CDS.3031 or ERR1022343.contigs.RAST.CDS.892 or ERR1022343.contigs.RAST.CDS.2738 or ERR1022343.contigs.RAST.CDS.2108 or ERR1022343.contigs.RAST.CDS.3033